Phenylacetate degradation in Deinococcus cavernae

Class: Aromatic compound metabolism. Proteins placed by automatic annotation (unreviewed entries).

Member: phenylacetate--CoA ligase (EC 6.2.1.30). Genes: paaF (D3875_21895, A0A418UZT8)
  2-phenylacetate + ATP + CoA = phenylacetyl-CoA + AMP + diphosphate [RHEA:20956]
